Tetrahydrofolate biosynthesis in Gymnopilus dilepis

Class: Cofactor biosynthesis. Proteins placed by automatic annotation (unreviewed entries).

Sub-pathway: 4-aminobenzoate from chorismate
Step 1 of 2: aminodeoxychorismate synthase (EC 2.6.1.85). Genes: CVT26_005408 (A0A409WGK5)
  chorismate + L-glutamine = 4-amino-4-deoxychorismate + L-glutamate [RHEA:11672]

Sub-pathway: 7,8-dihydrofolate from 2-amino-4-hydroxy-6-hydroxymethyl-7,8-dihydropteridine diphosphate and 4-aminobenzoate
Step 1 of 2: dihydropteroate synthase (EC 2.5.1.15); 2-amino-4-hydroxy-6-hydroxymethyldihydropteridine diphosphokinase (EC 2.7.6.3). Genes: CVT26_008548 (A0A409XXR7)
  (7,8-dihydropterin-6-yl)methyl diphosphate + 4-aminobenzoate = 7,8-dihydropteroate + diphosphate [RHEA:19949]
  6-hydroxymethyl-7,8-dihydropterin + ATP = (7,8-dihydropterin-6-yl)methyl diphosphate + AMP + H(+) [RHEA:11412]

Not placed at a step:
Other members. Genes: CVT26_008933 (A0A409YRR5)
